Heme biosynthesis in Dichelobacter nodosus VCS1703A

Genome GCF_000015345.1 (Gammaproteobacteria); 10 of 14 orthologous groups present.

- GlnS, Glutamyl-tRNA synthetase (COG0008; EC 6.1.1.17): DNO_RS03595 (WP_012031063.1, 465 aa), DNO_RS05470 (WP_012031412.1, 549 aa)
  tRNA(Glu) + L-glutamate + ATP = L-glutamyl-tRNA(Glu) + AMP + diphosphate
- HemA, Glutamyl-tRNA reductase (COG0373; EC 1.2.1.70): DNO_RS00320 (WP_011927821.1, 418 aa)
  (S)-4-amino-5-oxopentanoate + tRNA(Glu) + NADP(+) = L-glutamyl-tRNA(Glu) + NADPH + H(+)
- HemL, Glutamate-1-semialdehyde aminotransferase (COG0001; EC 5.4.3.8): DNO_RS05040 (WP_012031336.1, 426 aa)
  (S)-4-amino-5-oxopentanoate = 5-aminolevulinate
- HemB, Delta-aminolevulinic acid dehydratase (porphobilinogen synthase) (COG0113; EC 4.2.1.24): DNO_RS02480 (WP_012030845.1, 336 aa)
  2 5-aminolevulinate = porphobilinogen + 2 H2O + H(+)
- HemC, Porphobilinogen deaminase (COG0181; EC 2.5.1.61): DNO_RS01450 (WP_012030643.1, 305 aa)
  4 porphobilinogen + H2O = hydroxymethylbilane + 4 NH4(+)
- HemD, Uroporphyrinogen-III synthase (COG1587; EC 4.2.1.75): DNO_RS01445 (WP_012030642.1, 251 aa)
  hydroxymethylbilane = uroporphyrinogen III + H2O
- HemE, Uroporphyrinogen-III decarboxylase (COG0407; EC 4.1.1.37): DNO_RS06570 (WP_012031616.1, 345 aa)
  uroporphyrinogen III + 4 H(+) = coproporphyrinogen III + 4 CO2
- HemN, Coproporphyrinogen III oxidase, SAM-dependent (COG0635; EC 1.3.98.3): DNO_RS00405 (WP_011927839.1, 458 aa), DNO_RS00620 (WP_011927882.1, 382 aa)
  coproporphyrinogen III + 2 S-adenosyl-L-methionine = protoporphyrinogen IX + 2 5'-deoxyadenosine + 2 L-methionine + 2 CO2
- FldA, Protoporphyrinogen IX dehydrogenase (menaquionone) (COG0716; EC 1.3.5.3): DNO_RS06395 (WP_012031587.1, 179 aa)
  protoporphyrinogen IX + 3 a quinone = protoporphyrin IX + 3 a quinol
- HemH, Protoheme ferro-lyase (ferrochelatase) (COG0276; EC 4.99.1.1): DNO_RS06155 (WP_012031544.1, 345 aa)
Not found in this genome: HemF (COG0408), HemY (COG1232), HemJ (COG1981), CysG2 (COG1648)
